Enterobacter hormaechei RIVM_C017238
====================================

Carbohydrate-active enzymes of this genome, by CAZy family (locus or protein name [GenBank protein]).
Taxonomy ID: 158836
Lineage: cellular organisms; Bacteria; Pseudomonadati; Pseudomonadota; Gammaproteobacteria; Enterobacterales; Enterobacteriaceae; Enterobacter; Enterobacter cloacae complex
Glycoside Hydrolases (GH) in 69 proteins; GlycosylTransferases (GT) in 40 proteins; Polysaccharide Lyases (PL) in 1 proteins; Carbohydrate Esterases (CE) in 6 proteins; Auxiliary Activitys (AA) in 1 proteins; Carbohydrate-Binding Modules (CBM) in 14 proteins

GH1 (6): JQL79_15660 [QSH05990.1]; JQL79_06845 [QSH08476.1]; JQL79_17770 (BglA) [QSH06375.1]; JQL79_00230 [QSH07266.1]; JQL79_17375 [QSH06302.1]; JQL79_16850 [QSH06203.1]
GH2 (2): JQL79_18460 (LacZ) [QSH06498.1]; JQL79_05100 [QSH08157.1]
GH3 (3): JQL79_08265 (NagZ) [QSH08746.1]; JQL79_14365 (BglX) [QSH05753.1]; JQL79_08900 [QSH08863.1]
GH4 (3): JQL79_08695 [QSH08826.1]; JQL79_00110 [QSH07244.1]; JQL79_15850 [QSH06027.1]
GH5 (1): JQL79_02745 [QSH07720.1]
GH8 (1): JQL79_21280 (BcsZ) [QSH09492.1]
GH13 (5): JQL79_17520 [QSH06331.1]; JQL79_02420 (TreC) [QSH07663.1]; JQL79_11090 (TreY) [QSH09265.1]; JQL79_13530 (AmyA) [QSH05608.1]; JQL79_11860 [QSH05312.1]
GH18 (1): JQL79_08535 [QSH08797.1]
GH18+CBM5+CBM5 (1): JQL79_07230 [QSH08551.1]
GH19+CBM73 (1): JQL79_07240 [QSH08553.1]
GH20 (1): JQL79_02440 [QSH07666.1]
GH23 (5): JQL79_03210 (SltY) [QSH07805.1]; JQL79_18135 (MltC) [QSH09470.1]; JQL79_07235 (IagB) [QSH08552.1]; JQL79_15985 (MltF) [QSH06052.1]; JQL79_12715 (EmtA) [QSH05461.1]
GH23+CBM50+CBM50 (1): JQL79_04200 (MltD) [QSH07990.1]
GH24 (3): JQL79_21215 (fragment) [QSH07012.1]; JQL79_04475 [QSH08037.1]; JQL79_18960 [QSH06588.1]
GH28 (1): JQL79_10925 [QSH09237.1]
GH31 (4): JQL79_06870 [QSH08481.1]; JQL79_00510 (YicI) [QSH07318.1]; JQL79_22080 [QSH07163.1]; JQL79_08485 [QSH08787.1]
GH32 (1): JQL79_11175 [QSH09281.1]
GH36 (1): JQL79_19380 [QSH06668.1]
GH37 (2): JQL79_21200 [QSH07009.1]; JQL79_12700 [QSH05458.1]
GH38 (2): JQL79_02400 [QSH07659.1]; JQL79_06385 (MngB) [QSH08392.1]
GH43 (1): JQL79_03700 [QSH07899.1]
GH43+CBM91 (1): JQL79_02520 [QSH07680.1]
GH65 (1): JQL79_11825 [QSH05305.1]
GH73 (2): JQL79_08130 (FlgJ) [QSH08720.1]; JQL79_21435 [QSH07047.1]
GH77 (1): JQL79_20640 (MalQ) [QSH06902.1]
GH88 (1): JQL79_18630 [QSH06526.1]
GH102 (1): JQL79_17240 (MltA) [QSH06279.1]
GH103 (1): JQL79_16770 (MltB) [QSH06187.1]
GH105 (1): JQL79_13185 [QSH09422.1]
GH108 (1): JQL79_09945 [QSH09059.1]
GH127 (1): JQL79_21475 [QSH07053.1]
GH154 (1): JQL79_18640 [QSH06528.1]
GH186 (2): JQL79_07975 (MdoG) [QSH08690.1]; JQL79_10645 [QSH09186.1]
GHnc (3): JQL79_23325 [QSH09520.1]; JQL79_17070 [QSH06246.1]; JQL79_08215 (YceG) [QSH08737.1]
GT2 (11): JQL79_20930 [QSH06959.1]; JQL79_21290 (BcsA) [QSH07026.1]; JQL79_00705 [QSH07356.1]; JQL79_14090 (WcaE) [QSH05702.1]; JQL79_00630 [QSH07341.1]; JQL79_18270 (PgaC) [QSH06467.1]; JQL79_00660 [QSH07347.1]; JQL79_07980 (MdoH) [QSH08691.1]; JQL79_14110 (WcaA) [QSH05706.1]; JQL79_00620 [QSH07339.1]; JQL79_04460 [QSH08034.1]
GT4 (7): JQL79_00635 [QSH07342.1]; JQL79_14035 (WcaL) [QSH05692.1]; JQL79_00700 [QSH07355.1]; JQL79_13985 [QSH05685.1]; JQL79_00640 [QSH07343.1]; JQL79_14065 (WcaI) [QSH05698.1]; JQL79_13990 [QSH09436.1]
GT5 (1): JQL79_20680 (GlgA) [QSH09487.1]
GT9 (3): JQL79_00670 (RfaC) [QSH07349.1]; JQL79_00645 (RfaQ) [QSH07344.1]; JQL79_00675 (RfaF) [QSH07350.1]
GT17 (1): JQL79_09685 [QSH09010.1]
GT19 (1): JQL79_04050 (LpxB) [QSH07966.1]
GT20 (1): JQL79_13305 (OtsA) [QSH05571.1]
GT26 (1): JQL79_00825 (RffM) [QSH07378.1]
GT28 (1): JQL79_03600 (MurG) [QSH07880.1]
GT30 (1): JQL79_00625 (WaaA) [QSH07340.1]
GT35 (2): JQL79_20675 (GlgP) [QSH06909.1]; JQL79_20645 (MalP) [QSH06903.1]
GT51 (4): JQL79_15835 (PbpC) [QSH06024.1]; JQL79_03895 (MrcB) [QSH07935.1]; JQL79_19700 (MtgA) [QSH06728.1]; JQL79_20545 (MrcA) [QSH06884.1]
GT56 (1): JQL79_00815 [QSH07376.1]
GT119 (2): JQL79_03595 (FtsW) [QSH07879.1]; JQL79_06030 (MrdB) [QSH08333.1]
GT120 (1): JQL79_00820 (WzyE) [QSH07377.1]
GT121 (1): JQL79_00655 [QSH07346.1]
GTnc (1): JQL79_14100 (WcaC) [QSH05704.1]
PL22 (1): JQL79_17450 [QSH06317.1]
CE4+GH153 (1): JQL79_18265 (PgaB) [QSH06466.1]
CE8 (1): JQL79_06560 [QSH08420.1]
CE9 (2): JQL79_06190 (NagA) [QSH08356.1]; JQL79_19355 (NagA) [QSH06663.1]
CE11 (1): JQL79_03630 (LpxC) [QSH07886.1]
CEnc (1): JQL79_08700 (ChbG) [QSH08827.1]
AA10+CBM73 (1): JQL79_02445 (GbpA) [QSH07667.1]
CBM34+GH13 (1): JQL79_04750 (MalZ) [QSH08090.1]
CBM48+GH13 (3): JQL79_11095 (TreZ) [QSH09266.1]; JQL79_11085 (GlgX) [QSH09264.1]; JQL79_20690 (GlgX) [QSH06911.1]
CBM50 (4): JQL79_13085 (MepM) [QSH05528.1]; JQL79_18620 (LysM) [QSH06524.1]; JQL79_16985 (NlpD) [QSH06229.1]; JQL79_17705 [QSH06363.1]
CBMnc+GH13 (1): JQL79_20695 (GlgB) [QSH06912.1]